sphingosine and sphingosine-1-phosphate metabolism in Chordaria linearis
Subsystem of 16bestgem Chordaria linearis, a genome-scale metabolic model of Chordaria linearis. It holds 4 reactions and 15 genes.

1. N-acylsphingosine amidohydrolase
   a sphingosine ceramide + H2O => sphingosine + a fatty acid  (cytosol)
   Genes: C_linearis_contig61_13420_1

2. rxn01411
   sphingosine + ATP => H+ + sphingosine 1-phosphate + ADP  (cytosol)
   Genes: (C_linearis_contig79_15383_1) or (C_linearis_contig3_7965_1) or (C_linearis_contig79_15383_1 and C_linearis_contig3_7583_1)

3. sphingosine-1-phosphate phosphatase
   sphingosine 1-phosphate + H2O => sphingosine + phosphate  (cytosol)
   Genes: C_linearis_contig40_10151_1

4. Palmitate:CoA ligase (AMP-forming)
   palmitate + CoA + ATP => palmitoyl-CoA + diphosphate + AMP  (cytosol)
   Genes: (C_linearis_contig57_12652_1) or (C_linearis_contig5_11584_1 and C_linearis_contig7_14428_1) or (C_linearis_contig76_15221_1) or (C_linearis_contig31_8327_1) or (C_linearis_contig38_9552_1) or (C_linearis_contig5_11584_1) or (C_linearis_contig29_7485_1) or (C_linearis_contig44_10836_1) or (C_linearis_contig7_14428_1) or (C_linearis_contig96_17026_1) or (C_linearis_contig23_5874_1)